Nitrogen metabolism in Thermotoga sp. (strain RQ2)
Subsystem of Path2Models BMID000000140437, a genome-scale metabolic model of Thermotoga sp. (strain RQ2). It holds 14 reactions and 17 genes.
The model assigns no subsystems; reactions are grouped by the KEGG pathway of their KEGG reaction, so a group may be only a fragment of its pathway. Arrows are two-way because the pipeline did not curate directions.

- H(+) + L-glutamine zwitterion + ADP + phosphate ⇌ NH4(+) + ATP + L-glutamate in the intracellular. L-Glutamate:ammonia ligase (ADP-forming) (EC 6.3.1.2), encoded by TRQ2_1837 or MetaCyc_GH49_1889_MONOMER.
- H(+) + 2-oxoglutarate + L-glutamine zwitterion + NADPH ⇌ NADP(+) + 2 L-glutamate in the intracellular. L-Glutamate:NADP+ oxidoreductase (transaminating) (EC 1.4.1.13), encoded by TRQ2_1304 or TRQ2_1601 or TRQ2_1136 or TRQ2_1565 or TRQ2_1790 or TRQ2_0311 or MetaCyc_GH49_557_MONOMER or MetaCyc_GH49_554_MONOMER.
- H(+) + NADH(2-) + 2-oxoglutarate + L-glutamine zwitterion ⇌ NAD(+) + 2 L-glutamate in the intracellular. L-glutamate:NAD+ oxidoreductase (transaminating) (EC 1.4.1.14), encoded by TRQ2_1304 or TRQ2_1601 or TRQ2_1136 or TRQ2_1565 or TRQ2_1790 or TRQ2_0311 or MetaCyc_GH49_557_MONOMER.
- H2O + NAD(+) + L-glutamate ⇌ H(+) + NADH(2-) + NH4(+) + 2-oxoglutarate in the intracellular. L-glutamate:NAD+ oxidoreductase (deaminating) (EC 1.4.1.2, 1.4.1.3, 1.4.1.4), encoded by TRQ2_1790 or TRQ2_1136 or TRQ2_1304 or TRQ2_1565 or TRQ2_1601.
- H2O + NADP(+) + L-glutamate ⇌ H(+) + NH4(+) + 2-oxoglutarate + NADPH in the intracellular. L-Glutamate:NADP+ oxidoreductase (deaminating) (EC 1.4.1.13, 1.4.1.2, 1.4.1.3, 1.4.1.4), encoded by TRQ2_1790 or TRQ2_1136 or TRQ2_1304 or TRQ2_1565 or TRQ2_1601 or MetaCyc_GH49_557_MONOMER or MetaCyc_GH49_554_MONOMER.
- 2 H(+) + 2 reduced ferredoxin + 2-oxoglutarate + L-glutamine zwitterion ⇌ 2 oxidized ferredoxin + 2 L-glutamate in the intracellular. L-glutamate:ferredoxin oxidoreductase (transaminating) (EC 1.4.7.1), encoded by MetaCyc_GH49_557_MONOMER or MetaCyc_GH49_1802_MONOMER.
- 7 H(+) + nitrite + 6 reduced ferredoxin ⇌ NH4(+) + 6 oxidized ferredoxin + 2 H2O in the intracellular. Ammonia:ferredoxin oxidoreductase (EC 1.7.7.1), encoded by TRQ2_0173.
- 5 H(+) + 3 NADH(2-) + nitrite ⇌ NH4(+) + 2 H2O + 3 NAD(+) in the intracellular. NIRBD-RXN.c (EC 1.6.6.-, 1.7.1.4), encoded by TRQ2_0173.
- 2 H(+) + NADH(2-) + hydroxylamine ⇌ NH4(+) + H2O + NAD(+) in the intracellular. ammonia:NAD+ oxidoreductase (EC 1.7.1.10, 1.7.99.1), encoded by MetaCyc_GH49_1694_MONOMER.
- 5 H(+) + nitrite + 3 NADPH ⇌ NH4(+) + 2 H2O + 3 NADP(+) in the intracellular. Nitrite reductase (NAD(P)H) (EC 1.7.1.4), encoded by TRQ2_0173.
- 6 H(+) + nitrite + 6 ferrocytochrome c ⇌ NH4(+) + 2 H2O + 6 ferricytochrome c in the intracellular. ammonia:ferricytochrome-c oxidoreductase (EC 1.7.2.2), encoded by TRQ2_0173.
- 3 H(+) + carbamoyl phosphate(2-) + 2 ADP + phosphate ⇌ CO(2) + NH4(+) + H2O + 2 ATP in the intracellular. Carbon-dioxide:ammonia ligase (ADP-forming,carbamate-phosphorylating) (EC 6.3.4.16), encoded by MetaCyc_GH49_385_MONOMER or MetaCyc_GH49_386_MONOMER.
- formamide + H2O ⇌ NH4(+) + formate in the intracellular. Formamide amidohydrolase (EC 3.5.1.49), encoded by MetaCyc_GH49_859_MONOMER.
- 2 H2O + a nitrile ⇌ NH4(+) + fatty acid anion in the intracellular. Nitrile aminohydrolase (EC 3.5.5.1, 3.5.5.2, 3.5.5.5, 3.5.5.7), encoded by MetaCyc_GH49_790_MONOMER.